# Protein modification > phosphorylation > TKL protein kinase superfamily > LRR-VIII protein kinase families

Organism: Chara braunii
Source: MapMan bin assignment (PLAZA 5.0)

Protein modification > phosphorylation > TKL protein kinase superfamily > LRR-VIII protein kinase families > protein kinase (LRR-VIII-1) (1):
CBR_g16914

Identifier: 18.4.1.8
Parent bin: Protein modification > phosphorylation > TKL protein kinase superfamily
Child terms with annotated genes: Protein modification > phosphorylation > TKL protein kinase superfamily > LRR-VIII protein kinase families > protein kinase (LRR-VIII-1) (1)
